Heme O biosynthesis in Erythrobacter insulae

Class: Porphyrin-containing compound metabolism. Proteins placed by automatic annotation (unreviewed entries).

Sub-pathway: heme O from protoheme
Step 1 of 1: heme o synthase (EC 2.5.1.141). Genes: ctaB (FGU71_00790, A0A547P8S3)
  heme b + (2E,6E)-farnesyl diphosphate + H2O = Fe(II)-heme o + diphosphate [RHEA:28070]
